Path2Models BMID000000140894: Chlorocyclohexane and chlorobenzene degradation
Organism: Ignisphaera aggregans (strain DSM 17230 / JCM 13409 / AQ1.S1)
2 reactions and 1 gene.
The model assigns no subsystems; reactions are grouped by the KEGG pathway of their KEGG reaction, so a group may be only a fragment of its pathway. Arrows are two-way because the pipeline did not curate directions.

1. 4-carboxymethylenebut-2-en-4-olide lactonohydrolase (MNXR60298_i), EC 3.1.1.45
   H2O + trans-dienelactone ⇌ H(+) + maleylacetate  (intracellular)
   Genes: MetaCyc_GHAH_1003_MONOMER

2. 4-Carboxymethylenebut-2-en-4-olide lactonohydrolase (MNXR10798_i), EC 3.1.1.45
   H2O + 4-carboxylatomethylenebut-2-en-4-olide ⇌ H(+) + maleylacetate  (intracellular)
   Genes: MetaCyc_GHAH_1003_MONOMER